Menaquinone biosynthesis in Sinomonas atrocyanea

Class: Quinol/quinone metabolism. Proteins placed by automatic annotation (unreviewed entries).

Sub-pathway: menaquinol from 1,4-dihydroxy-2-naphthoate
Step 1 of 2: 1,4-dihydroxy-2-naphthoate polyprenyltransferase (EC 2.5.1.74). Genes: menA (SA2016_3237, A0A127A376)
  an all-trans-polyprenyl diphosphate + 1,4-dihydroxy-2-naphthoate + H(+) = a 2-demethylmenaquinol + CO2 + diphosphate [RHEA:26478]
Step 2 of 2: demethylmenaquinone methyltransferase (EC 2.1.1.163). Genes: menG (SA2016_3162, A0A127A3Z5)
  a 2-demethylmenaquinol + S-adenosyl-L-methionine = a menaquinol + S-adenosyl-L-homocysteine + H(+) [RHEA:42640]

Not placed at a step:
Member: o-succinylbenzoate synthase (EC 4.2.1.113). Genes: menC (SA2016_3169, A0A127A3F6)
  (1R,6R)-6-hydroxy-2-succinyl-cyclohexa-2,4-diene-1-carboxylate = 2-succinylbenzoate + H2O [RHEA:10196]
Member: 2-succinyl-5-enolpyruvyl-6-hydroxy-3-cyclohexene-1-carboxylic-acid synthase (EC 2.2.1.9). Genes: menD (SA2016_3168, A0A127A833)
  isochorismate + 2-oxoglutarate + H(+) = 5-enolpyruvoyl-6-hydroxy-2-succinyl-cyclohex-3-ene-1-carboxylate + CO2 [RHEA:25593]
Member: 1,4-dihydroxy-2-naphthoyl-CoA synthase (EC 4.1.3.36). Genes: menB (SA2016_3235, A0A127A358)
  2-succinylbenzoyl-CoA + H(+) = 1,4-dihydroxy-2-naphthoyl-CoA + H2O [RHEA:26562]
